A KEGG organism pathway
Organism: Paraburkholderia phytofirmans PsJN (Prokaryotes > Bacteria > Betaproteobacteria > Paraburkholderia)
The steps and any description are KEGG's general ones. This genome's genes are matched to them by orthology.
Only part of this genome's gene assignments is listed here.

## Genes
Bphyt_4701: aspartate racemase [K01779; EC 5.1.1.13]
Bphyt_6736: aspartate racemase [K01779; EC 5.1.1.13]

The pathway described above: Nonribosomal peptide structures - Paraburkholderia phytofirmans PsJN
KEGG pathway bpy01054
Class: Metabolism > Metabolism of terpenoids and polyketides
